EMBL GEMs Legionella shakespearei DSM 23087: Fatty acid activation
Organism: Legionella shakespearei DSM 23087
6 reactions and 4 genes.
The model file names no subsystems; reactions are grouped by the subsystem or pathway that their identifiers have in BiGG, VMH, KEGG or MetaCyc, so a group may be only a fragment of its pathway.

- ATP + CoA + Hexadecanoate (n-C16:0) => AMP + Palmitoyl-CoA (n-C16:0CoA) + Diphosphate in the cytosol. Fatty acid  CoA ligase  hexadecanoate (EC 6.2.1.3), encoded by WP_018576181.1 or WP_018577357.1 or WP_018577358.1 or WP_018578327.1.
- ATP + CoA + Hexadecenoate (n-C16:1) => AMP + Hexadecenoyl-CoA (n-C16:1CoA) + Diphosphate in the cytosol. Fatty acid  CoA ligase  hexadecenoate, encoded by WP_018577357.1 or WP_018577358.1.
- ATP + CoA + Octadecanoate (n-C18:0) => AMP + Diphosphate + Stearoyl-CoA (n-C18:0CoA) in the cytosol. Fatty acid  CoA ligase  octadecanoate (EC 6.2.1.3), encoded by WP_018577358.1.
- ATP + CoA + Octadecenoate (n-C18:1) => AMP + Octadecenoyl-CoA (n-C18:1CoA) + Diphosphate in the cytosol. Fatty acid  CoA ligase  octadecenoate, encoded by WP_018577357.1 or WP_018577358.1.
- ATP + CoA + Arachidic acid => AMP + Diphosphate + Arachidyl coenzyme A in the cytosol. Fatty-acid--CoA ligase, encoded by WP_018577358.1.
- ATP + CoA + Octanoate (n-C8:0) => AMP + Octanoyl-CoA (n-C8:0CoA) + Diphosphate in the cytosol. Fatty-acid--CoA ligase (octanoate) (EC 6.2.1.3), encoded by WP_018577358.1 or WP_018578327.1.

Genes: WP_018576181.1, WP_018577357.1, WP_018577358.1, WP_018578327.1